One subsystem of AGORA2 Gracilibacillus massiliensis DSM 29726, a genome-scale metabolic model of Gracilibacillus massiliensis DSM 29726, version 2.01: 4 reactions and 4 genes.
Reactions are grouped by the subsystem they have in other AGORA2 strains.

1. Adenine Phosphoribosyltransferase, EC 2.4.2.7, 2.4.2.8
   Adenine + 5-Phospho-alpha-D-ribose 1-diphosphate => AMP + Diphosphate  (cytoplasm)
   Genes: BN3107_RS08905
   Rhea 16612; KEGG R00190; MetaNetX MNXR95482

2. Guanine Phosphoribosyltransferase, EC 2.4.2.22, 2.4.2.7, 2.4.2.8
   Guanine + 5-Phospho-alpha-D-ribose 1-diphosphate => GMP + Diphosphate  (cytoplasm)
   Genes: BN3107_RS00360
   Rhea 25427; KEGG R01229; MetaNetX MNXR100409

3. Hypoxanthine Phosphoribosyltransferase (Hypoxanthine), EC 2.4.2.8
   Hypoxanthine + 5-Phospho-alpha-D-ribose 1-diphosphate => IMP + Diphosphate  (cytoplasm)
   Genes: BN3107_RS00360
   Rhea 17976; KEGG R01132; MetaNetX MNXR100752

4. uracil phosphoribosyltransferase, EC 2.4.2.9
   5-Phospho-alpha-D-ribose 1-diphosphate + uracil => Diphosphate + UMP  (cytoplasm)
   Genes: BN3107_RS12125 and BN3107_RS16410
   KEGG R00966; MetaNetX MNXR105142

Genes: BN3107_RS08905, BN3107_RS00360, BN3107_RS12125, BN3107_RS16410

Subsystem: Nucleotide salvage pathway